# Citrate cycle (TCA cycle) - Parafrankia sp. EAN1pec
KEGG pathway fre00020
Organism: Parafrankia sp. EAN1pec (Prokaryotes > Bacteria > Actinomycetota > Parafrankia)
The steps and any description are KEGG's general ones. This genome's genes are matched to them by orthology.
Class: Metabolism > Carbohydrate metabolism

[Citrate cycle (TCA cycle, Krebs cycle) (module M00009, complete in this genome)]
Step 1: Acetyl-CoA + Oxaloacetate <=> Citrate. Citrate + CoA <=> Acetyl-CoA + H2O + Oxaloacetate (R00351, EC 2.3.3.1). Catalysed by citrate synthase: Franean1_7227, Franean1_7229.
Step 2: Citrate <=> Isocitrate. Citrate <=> cis-Aconitate + H2O (R01325, EC 4.2.1.3). Catalysed by aconitate hydratase A / 2-methylisocitrate dehydratase: Franean1_2167. Then: Isocitrate <=> cis-Aconitate + H2O (R01900, EC 4.2.1.3). Catalysed by aconitate hydratase A / 2-methylisocitrate dehydratase: Franean1_2167. Alternatively: Citrate <=> Isocitrate (R01324, EC 4.2.1.3). Catalysed by aconitate hydratase A / 2-methylisocitrate dehydratase: Franean1_2167.
Step 3: Isocitrate => 2-Oxoglutarate. Isocitrate + NADP+ <=> Oxalosuccinate + NADPH + H+ (R01899, EC 1.1.1.42). Catalysed by isocitrate dehydrogenase: Franean1_4274. Then: Oxalosuccinate <=> 2-Oxoglutarate + CO2 (R00268, EC 1.1.1.42). Catalysed by isocitrate dehydrogenase: Franean1_4274. Alternatively: Isocitrate + NADP+ <=> 2-Oxoglutarate + CO2 + NADPH + H+ (R00267, EC 1.1.1.42). Catalysed by isocitrate dehydrogenase: Franean1_4274.
Step 4: 2-Oxoglutarate + Enzyme N6-(lipoyl)lysine => [Dihydrolipoyllysine-residue succinyltransferase] S-succinyldihydrolipoyllysine. 2-Oxoglutarate + Thiamin diphosphate <=> 3-Carboxy-1-hydroxypropyl-ThPP + CO2 (R00621, EC 1.2.4.2). Catalysed by multifunctional 2-oxoglutarate metabolism enzyme: Franean1_0984. Then: 3-Carboxy-1-hydroxypropyl-ThPP + Enzyme N6-(lipoyl)lysine <=> [Dihydrolipoyllysine-residue succinyltransferase] S-succinyldihydrolipoyllysine + Thiamin diphosphate (R03316, EC 1.2.4.2). Catalysed by multifunctional 2-oxoglutarate metabolism enzyme: Franean1_0984. Alternatively: 2-Oxoglutarate + Enzyme N6-(lipoyl)lysine <=> [Dihydrolipoyllysine-residue succinyltransferase] S-succinyldihydrolipoyllysine + CO2 (R01700, EC 1.2.4.2). Catalysed by multifunctional 2-oxoglutarate metabolism enzyme: Franean1_0984.
Step 5: [Dihydrolipoyllysine-residue succinyltransferase] S-succinyldihydrolipoyllysine <=> Succinyl-CoA + Enzyme N6-(dihydrolipoyl)lysine. Succinyl-CoA + Enzyme N6-(dihydrolipoyl)lysine <=> CoA + [Dihydrolipoyllysine-residue succinyltransferase] S-succinyldihydrolipoyllysine (R02570, EC 2.3.1.61). Catalysed by multifunctional 2-oxoglutarate metabolism enzyme: Franean1_0984.
Step 6: Enzyme N6-(dihydrolipoyl)lysine <=> Enzyme N6-(lipoyl)lysine. Enzyme N6-(dihydrolipoyl)lysine + NAD+ <=> Enzyme N6-(lipoyl)lysine + NADH + H+ (R07618, EC 1.8.1.4). Catalysed by dihydrolipoyl dehydrogenase: Franean1_1780, Franean1_5475.
  Alternative to steps 4-5: 2-Oxoglutarate <=> Succinyl-CoA. 2 Reduced ferredoxin + Succinyl-CoA + CO2 + 2 H+ <=> 2 Oxidized ferredoxin + 2-Oxoglutarate + CoA (R01197, EC 1.2.7.11, 1.2.7.3). Catalysed by 2-oxoglutarate/2-oxoacid ferredoxin oxidoreductase subunit alpha: Franean1_6077, Franean1_6867; 2-oxoglutarate/2-oxoacid ferredoxin oxidoreductase subunit beta: Franean1_6078, Franean1_6866.
Step 7: Succinyl-CoA <=> Succinate. ATP + Succinate + CoA <=> ADP + Orthophosphate + Succinyl-CoA (R00405, EC 6.2.1.5). Catalysed by succinyl-CoA synthetase alpha subunit: Franean1_5979; succinyl-CoA synthetase beta subunit: Franean1_5980.
Step 8: Succinate <=> Fumarate. Quinone + Succinate <=> Hydroquinone + Fumarate (R02164, EC 1.3.5.1). Catalysed by succinate dehydrogenase flavoprotein subunit: Franean1_1277; succinate dehydrogenase iron-sulfur subunit: Franean1_1276; succinate dehydrogenase cytochrome b subunit: Franean1_1278.
Step 9: Fumarate <=> (S)-Malate. (S)-Malate <=> Fumarate + H2O (R01082, EC 4.2.1.2). Catalysed by fumarate hydratase, class II: Franean1_0844.
Step 10: (S)-Malate <=> Oxaloacetate. (S)-Malate + NAD+ <=> Oxaloacetate + NADH + H+ (R00342, EC 1.1.1.37). Catalysed by malate dehydrogenase: Franean1_5970.

[Pyruvate oxidation, pyruvate => acetyl-CoA (module M00307, complete in this genome)]
Step 1: Pyruvate + Thiamin diphosphate => 2-(alpha-Hydroxyethyl)thiamine diphosphate. Pyruvate + Thiamin diphosphate <=> 2-(alpha-Hydroxyethyl)thiamine diphosphate + CO2 (R00014, EC 1.2.4.1). Catalysed by pyruvate dehydrogenase E1 component: Franean1_1860, Franean1_2228, Franean1_7017.
Step 2: 2-(alpha-Hydroxyethyl)thiamine diphosphate + Enzyme N6-(lipoyl)lysine <=> [Dihydrolipoyllysine-residue acetyltransferase] S-acetyldihydrolipoyllysine + Thiamin diphosphate (R03270, EC 1.2.4.1). Catalysed by pyruvate dehydrogenase E1 component: Franean1_1860, Franean1_2228, Franean1_7017.
Step 3: [Dihydrolipoyllysine-residue acetyltransferase] S-acetyldihydrolipoyllysine <=> Acetyl-CoA + Enzyme N6-(dihydrolipoyl)lysine. Acetyl-CoA + Enzyme N6-(dihydrolipoyl)lysine <=> CoA + [Dihydrolipoyllysine-residue acetyltransferase] S-acetyldihydrolipoyllysine (R02569, EC 2.3.1.12). Catalysed by pyruvate dehydrogenase E2 component (dihydrolipoyllysine-residue acetyltransferase): Franean1_1779.
  Alternative to steps 1-3: Pyruvate => Acetyl-CoA. Pyruvate + CoA + NAD+ <=> Acetyl-CoA + CO2 + NADH + H+ (R00209, EC 1.2.1.104). Catalysed by pyruvate dehydrogenase E1 component: Franean1_1860, Franean1_2228, Franean1_7017; dihydrolipoyl dehydrogenase: Franean1_1780, Franean1_5475; pyruvate dehydrogenase E2 component (dihydrolipoyllysine-residue acetyltransferase): Franean1_1779. Alternatively: 2 Reduced ferredoxin + Acetyl-CoA + CO2 + 2 H+ <=> 2 Oxidized ferredoxin + Pyruvate + CoA (R01196, EC 1.2.7.11). Catalysed by 2-oxoglutarate/2-oxoacid ferredoxin oxidoreductase subunit alpha: Franean1_6077, Franean1_6867; 2-oxoglutarate/2-oxoacid ferredoxin oxidoreductase subunit beta: Franean1_6078, Franean1_6866.
Step 4: Enzyme N6-(dihydrolipoyl)lysine <=> Enzyme N6-(lipoyl)lysine. Reaction R07618 (Franean1_1780, Franean1_5475), as in step 6 of module M00009.

[Further reactions]
  Oxaloacetate => Phosphoenolpyruvate. GTP + Oxaloacetate <=> GDP + Phosphoenolpyruvate + CO2 (R00431, EC 4.1.1.32). Catalysed by phosphoenolpyruvate carboxykinase (GTP): Franean1_0833, Franean1_4382.
  Oxaloacetate => Phosphoenolpyruvate. ITP + Oxaloacetate <=> IDP + Phosphoenolpyruvate + CO2 (R00726, EC 4.1.1.32). Catalysed by phosphoenolpyruvate carboxykinase (GTP): Franean1_0833, Franean1_4382.
  Pyruvate => Oxaloacetate. ATP + Pyruvate + HCO3- <=> ADP + Orthophosphate + Oxaloacetate (R00344, EC 6.4.1.1). Catalysed by pyruvate carboxylase: Franean1_6501.

[Modules complete in this genome]
  Citrate cycle, first carbon oxidation, oxaloacetate => 2-oxoglutarate (M00010)
  Citrate cycle, second carbon oxidation, 2-oxoglutarate => oxaloacetate (M00011)
  Gluconeogenesis, oxaloacetate => fructose-6P (M00003)
  Citrate cycle (TCA cycle, Krebs cycle) (M00009)
  Pyruvate oxidation, pyruvate => acetyl-CoA (M00307)
